BMID000000141998_fly (Mouse-GEM): Glycosaminoglycan biosynthesis - heparan sulfate / heparin
Organism: Drosophila melanogaster
5 reactions and 4 genes.
The model file names no subsystems; reactions are grouped by the subsystem or pathway that their identifiers have in BiGG, VMH, KEGG or MetaCyc, so a group may be only a fragment of its pathway.

1. 1 UDP + 1  = 1 alpha-N-Acetyl-D-glucosaminyl-(1->4)-beta-D-glucuronosyl-(1->3)-beta-D-galactosyl-(1->3)-beta-D-galactosyl-(1->4)-beta-D-xylosylproteoglycan + 1 UDP-alpha-D-glucuronate(3-) (MNXR59976_i), EC 2.4.1.225
   UDP + MNXM9333_i -> UDP-alpha-D-glucuronate(3-) + alpha-N-Acetyl-D-glucosaminyl-(1->4)-beta-D-glucuronosyl-(1->3)-beta-D-galactosyl-(1->3)-beta-D-galactosyl-(1->4)-beta-D-xylosylproteoglycan  (intracellular)
   Genes: Dmel_CG10117_i or Dmel_CG8433_i or Dmel_CG8433_2_i
   Note: KEGG: R05935
MXNREF: MNXR59976

2. 1 H(+) + 1 UDP + 1 alpha-N-Acetyl-D-glucosaminyl-(1->4)-beta-D-glucuronosyl-(1->3)-beta-D-galactosyl-(1->3)-beta-D-galactosyl-(1->4)-beta-D-xylosylproteoglycan = 1 UDP-N-acetyl-alpha-D-glucosamine(2-) + 1 3-beta-D-Glucuronosyl-3-beta-D-galactosyl-4-beta-D-galactosyl-O-beta-D-xylosylprotein (MNXR59971_i), EC 2.4.1.223
   H(+) + UDP + alpha-N-Acetyl-D-glucosaminyl-(1->4)-beta-D-glucuronosyl-(1->3)-beta-D-galactosyl-(1->3)-beta-D-galactosyl-(1->4)-beta-D-xylosylproteoglycan -> UDP-N-acetyl-alpha-D-glucosamine(2-) + 3-beta-D-Glucuronosyl-3-beta-D-galactosyl-4-beta-D-galactosyl-O-beta-D-xylosylprotein  (intracellular)
   Genes: Dmel_CG15110_i
   Note: KEGG: R05930, R07397
MXNREF: MNXR59971
SEED: rxn07268

3. 1 UDP-N-acetyl-alpha-D-glucosamine(2-) + 1  = 1  + 1 UDP (MNXR59977_i), EC 2.4.1.224
   UDP-N-acetyl-alpha-D-glucosamine(2-) + MNXM9333_i -> UDP + MNXM13392_i  (intracellular)
   Genes: Dmel_CG15110_i
   Note: KEGG: R05936
MXNREF: MNXR59977

4. 1 UDP + 1  = 1  + 1 UDP-alpha-D-glucuronate(3-) (MNXR61388_i), EC 2.4.1.225
   UDP + MNXM97345_i <-> UDP-alpha-D-glucuronate(3-) + MNXM13392_i  (intracellular)
   Genes: Dmel_CG10117_i or Dmel_CG8433_i or Dmel_CG8433_2_i
   Note: KEGG: R10138
MXNREF: MNXR61388

5. 1 UDP + 1  = 1 UDP-N-acetyl-alpha-D-glucosamine(2-) + 1 (MNXR61389_i), EC 2.4.1.224
   UDP + MNXM97623_i <-> UDP-N-acetyl-alpha-D-glucosamine(2-) + MNXM97345_i  (intracellular)
   Genes: Dmel_CG10117_i or Dmel_CG8433_i or Dmel_CG8433_2_i
   Note: KEGG: R10139
MXNREF: MNXR61389